Nucleotide Salvage Pathway in Mangrovimonas yunxiaonensis LY01
Subsystem of EMBL GEMs Mangrovimonas yunxiaonensis LY01, a genome-scale metabolic model of Mangrovimonas yunxiaonensis LY01. It holds 87 reactions and 40 genes.
The model file names no subsystems; reactions are grouped by the subsystem or pathway that their identifiers have in BiGG, VMH, KEGG or MetaCyc, so a group may be only a fragment of its pathway.

- AMP + ATP ⇌ 2 ADP in the cytosol. Adenylate kinase (EC 2.7.4.3), encoded by WP_084176757.1.
- AMP + GTP ⇌ ADP + GDP in the cytosol. Adentylate kinase (GTP) (EC 2.7.4.4), encoded by WP_036120516.1 or WP_084176757.1.
- 2 ATP + H+ → P1,P4-Bis(5'-adenosyl) tetraphosphate + Diphosphate in the cytosol. Ap4A synthetase (EC 2.7.7), encoded by WP_036123207.1.
- P1,P4-Bis(5'-adenosyl) tetraphosphate + H2O → 2 ADP + 2 H+ in the cytosol. Ap4A hydrolase (EC 3.6.1.41), no gene assigned.
- ATP + H+ + H2O → ITP + Ammonium in the cytosol. ATP amine hydrolysis (spontaneous) (EC 3.5.4.18), spontaneous (no gene).
- AMP + ITP ⇌ ADP + IDP in the cytosol. Adentylate kinase (ITP), encoded by WP_084176757.1.
- H2O + ITP → H+ + IDP + Phosphate in the cytosol. Nucleoside-triphosphatase (ITP) (EC 3.6.1.5), encoded by WP_036118886.1.
- H2O + ITP → H+ + IMP + Diphosphate in the cytosol. Nucleoside triphosphate pyrophosphorylase (itp) (EC 3.6.1.8), encoded by WP_036122017.1 or WP_036122618.1.
- Cytosine + H+ + H2O → Ammonium + Uracil in the cytosol. Cytosine deaminase (EC 3.5.4.1), encoded by WP_036119510.1.
- Deoxyuridine + Phosphate ⇌ 2-Deoxy-D-ribose 1-phosphate + Uracil in the cytosol. Deoxyuridine phosphorylase (EC 2.4.2.4), encoded by WP_036121102.1.
- Deoxyadenosine + Phosphate ⇌ 2-Deoxy-D-ribose 1-phosphate + Adenine in the cytosol. Purine-nucleoside phosphorylase (Deoxyadenosine) (EC 2.4.2.1), encoded by WP_036117707.1 or WP_036121102.1.
- Deoxyguanosine + Phosphate ⇌ 2-Deoxy-D-ribose 1-phosphate + Guanine in the cytosol. Purine-nucleoside phosphorylase (Deoxyguanosine) (EC 2.4.2.4), encoded by WP_036117707.1 or WP_036121102.1.
- Deoxyinosine + Phosphate ⇌ 2-Deoxy-D-ribose 1-phosphate + Hypoxanthine in the cytosol. Purine-nucleoside phosphorylase (Deoxyinosine) (EC 2.4.2.4), encoded by WP_036117707.1 or WP_036121102.1.
- Phosphate + Thymidine ⇌ 2-Deoxy-D-ribose 1-phosphate + Thymine in the cytosol. Thymidine phosphorylase (EC 2.4.2.4), no gene assigned.
- Inosine + Phosphate ⇌ Hypoxanthine + Alpha-D-Ribose 1-phosphate in the cytosol. Purine-nucleoside phosphorylase (Inosine) (EC 2.4.2.15), encoded by WP_036117707.1 or WP_036121102.1.
- Adenosine + Phosphate ⇌ Adenine + Alpha-D-Ribose 1-phosphate in the cytosol. Purine-nucleoside phosphorylase (Adenosine) (EC 2.4.2.1), encoded by WP_036117707.1 or WP_036121102.1.
- Adenine + H+ + H2O → Hypoxanthine + Ammonium in the cytosol. Adenine deaminase (EC 3.5.4.2), encoded by WP_036118392.1 or WP_036123137.1.
- Guanosine + Phosphate ⇌ Guanine + Alpha-D-Ribose 1-phosphate in the cytosol. Purine-nucleoside phosphorylase (Guanosine) (EC 2.4.2.15), encoded by WP_036117707.1 or WP_036121102.1.
- Guanine + H+ + H2O → Ammonium + Xanthine in the cytosol. Guanine deaminase (EC 3.5.4.3), encoded by WP_036117899.1 or WP_036118701.1.
- Phosphate + Xanthosine ⇌ Alpha-D-Ribose 1-phosphate + Xanthine in the cytosol. Purine-nucleoside phosphorylase (Xanthosine) (EC 2.4.2.1), encoded by WP_036117707.1 or WP_036121102.1.
- 5-Phospho-alpha-D-ribose 1-diphosphate + Uracil → Diphosphate + UMP in the cytosol. Uracil phosphoribosyltransferase (EC 2.4.2.9), encoded by WP_036117571.1 or WP_036117944.1 or WP_036120111.1.
- H2O + UMP → Phosphate + Uridine in the cytosol. 5'-nucleotidase (UMP) (EC 3.1.3.5), encoded by WP_036117792.1 or WP_036117795.1 or WP_036121733.1.
- ATP + Uridine → ADP + H+ + UMP in the cytosol. Uridine kinase  ATPUridine (EC 2.7.1.48), encoded by WP_036118180.1.
- ATP + UMP ⇌ ADP + UDP in the cytosol. UMP kinase (EC 2.7.4.4), encoded by WP_036117576.1 or WP_036119134.1 or WP_036120587.1.
- GTP + Uridine → GDP + H+ + UMP in the cytosol. Uridine kinase (GTP:Uridine) (EC 2.7.1.48), encoded by WP_036118180.1.
- ATP + CMP ⇌ ADP + CDP in the cytosol. Cytidylate kinase (CMP) (EC 2.7.4.25), encoded by WP_036117576.1 or WP_036120587.1.
- ATP + CDP ⇌ ADP + CTP in the cytosol. Nucleoside-diphosphate kinase (ATP:CDP) (EC 2.7.4.6), encoded by WP_036118219.1.
- CTP + H2O → CDP + H+ + Phosphate in the cytosol. Nucleoside-triphosphatase (CTP) (EC 3.6.1.5), encoded by WP_036118886.1.
- CDP + H+ + Phosphoenolpyruvate → CTP + Pyruvate in the cytosol. Pyruvate kinase(4) (EC 2.7.1.40), encoded by WP_036120427.1.
- CTP + H2O → CMP + H+ + Diphosphate in the cytosol. Nucleoside triphosphate pyrophosphorylase (ctp) (EC 3.6.1.8), encoded by WP_036122017.1.
- CTP + Reduced thioredoxin → DCTP + H2O + Oxidized thioredoxin in the cytosol. Ribonucleoside triphosphate reductase  CTP (EC 1.17.4.2), encoded by WP_036123100.1.
- ATP + DCDP ⇌ ADP + DCTP in the cytosol. Nucleoside-diphosphate kinase (ATP:dCDP) (EC 2.7.4.6), encoded by WP_036118219.1.
- DCTP + H2O → DCMP + H+ + Diphosphate in the cytosol. Nucleoside triphosphate pyrophosphorylase (dctp) (EC 3.6.1.65), encoded by WP_036122017.1.
- ATP + DCMP ⇌ ADP + DCDP in the cytosol. Cytidylate kinase (dCMP) (EC 2.7.4.25), encoded by WP_036117576.1.
- DCMP + H2O → Deoxycytidine + Phosphate in the cytosol. 5'-nucleotidase (dCMP) (EC 3.1.3.89), encoded by WP_036117795.1.
- Deoxycytidine + H+ + H2O → Deoxyuridine + Ammonium in the cytosol. Deoxycytidine deaminase (EC 3.5.4.5), encoded by WP_036122128.1.
- ATP + Deoxyuridine → ADP + DUMP + H+ in the cytosol. Deoxyuridine kinase (ATP:Deoxyuridine) (EC 2.7.1.21), encoded by WP_036120340.1.
- DUMP + H2O → Deoxyuridine + Phosphate in the cytosol. 5'-nucleotidase (dUMP) (EC 3.1.3.89), encoded by WP_036117795.1 or WP_036121733.1.
- DUMP + 5,10-Methylenetetrahydrofolate → 7,8-Dihydrofolate + DTMP in the cytosol. Thymidylate synthase (EC 2.1.1.45), encoded by WP_036119453.1.
- ATP + DTMP ⇌ ADP + DTDP in the cytosol. DTMP kinase (EC 2.7.4.9), no gene assigned.
- ATP + DTDP ⇌ ADP + DTTP in the cytosol. Nucleoside-diphosphate kinase (ATP:dTDP) (EC 2.7.4.6), encoded by WP_036118219.1.
- DTTP + H2O → DTMP + H+ + Diphosphate in the cytosol. Nucleoside triphosphate pyrophosphorylase (dttp) (EC 3.6.1.19), encoded by WP_036122017.1.
- DTMP + H2O → Phosphate + Thymidine in the cytosol. 5'-nucleotidase (dTMP) (EC 3.1.3.89), encoded by WP_036117795.1 or WP_036121733.1.
- ATP + Thymidine → ADP + DTMP + H+ in the cytosol. Thymidine kinase (ATP:thymidine) (EC 2.7.1.21), encoded by WP_036120340.1.
- ATP + DUMP ⇌ ADP + DUDP in the cytosol. Uridylate kinase (dUMP) (EC 2.7.4.9), encoded by WP_036117576.1 or WP_036119134.1.
- ATP + DUDP ⇌ ADP + DUTP in the cytosol. Nucleoside-diphosphate kinase (ATP:dUDP) (EC 2.7.4.6), encoded by WP_036118219.1.
- DUTP + H2O → DUMP + H+ + Diphosphate in the cytosol. DUTP diphosphatase (EC 3.6.1.23), encoded by WP_036120051.1 or WP_036122017.1.
- CDP + Reduced thioredoxin → DCDP + H2O + Oxidized thioredoxin in the cytosol. Ribonucleoside-diphosphate reductase (CDP) (EC 1.17.4.1), encoded by WP_036119109.1 or WP_036120996.1 or WP_036122063.1 or (WP_036119247.1 and WP_036119249.1) or (WP_036119247.1 and WP_036119249.1 and WP_036123100.1).
- GTP + H+ + H2O → Ammonium + XTP in the cytosol. GTP amine hydrolysis (spontaneous), spontaneous (no gene).
- H2O + XTP → H+ + Diphosphate + Xanthosine 5'-phosphate in the cytosol. Nucleoside triphosphate pyrophosphorylase (xtp) (EC 3.6.1.66), encoded by WP_036122618.1.
- H2O + Xanthosine 5'-phosphate → Phosphate + Xanthosine in the cytosol. 5'-nucleotidase (XMP) (EC 3.1.3.5), encoded by WP_036117792.1 or WP_036117795.1.
- ATP + Inosine → ADP + H+ + IMP in the cytosol. Insosine kinase (EC 2.7.1.73), no gene assigned.
- ATP + GDP ⇌ ADP + GTP in the cytosol. Nucleoside-diphosphate kinase (ATP:GDP) (EC 2.7.4.6), encoded by WP_036118219.1.
- ATP + UDP ⇌ ADP + UTP in the cytosol. Nucleoside-diphosphate kinase (ATP:UDP) (EC 2.7.4.6), encoded by WP_036118219.1.
- H2O + UTP → H+ + Diphosphate + UMP in the cytosol. Nucleoside triphosphate pyrophosphorylase (utp) (EC 3.6.1.8), encoded by WP_036122017.1.
- Reduced thioredoxin + UTP → DUTP + H2O + Oxidized thioredoxin in the cytosol. Ribonucleoside triphosphate reductase  UTP (EC 1.17.4.2), encoded by WP_036123100.1.
- ATP + H+ + Nicotinate D-ribonucleotide ⇌ Deamino-NAD+ + Diphosphate in the cytosol. Nicotinate-nucleotide adenylyltransferase (EC 2.7.7.18), encoded by WP_036120513.1.
- CMP + H2O → Cytidine + Phosphate in the cytosol. 5'-nucleotidase (CMP) (EC 3.1.3.91), encoded by WP_036117792.1 or WP_036117795.1.
- Cytidine + H+ + H2O → Ammonium + Uridine in the cytosol. Cytidine deaminase (EC 3.5.4.5), encoded by WP_036122128.1.
- ATP + Cytidine → ADP + CMP + H+ in the cytosol. ATP:cytidine 5'-phosphotransferase (EC 2.7.1.48), encoded by WP_036118180.1.
- Cytidine + GTP → CMP + GDP + H+ in the cytosol. Cytidine kinase (GTP) (EC 2.7.1.48), encoded by WP_036118180.1.
- AMP + H2O → Adenosine + Phosphate in the cytosol. 5'-nucleotidase (AMP) (EC 3.1.3.5), encoded by WP_036117792.1 or WP_036117795.1.
- Adenosine + ATP → ADP + AMP + H+ in the cytosol. Adenosine kinase (EC 2.7.1.74), encoded by WP_036118941.1 or WP_036120390.1 or WP_084176757.1.
- GTP + H2O → GDP + H+ + Phosphate in the cytosol. Nucleoside-triphosphatase (GTP) (EC 3.6.5.6), encoded by WP_036118886.1.
- GTP + H2O → GMP + H+ + Diphosphate in the cytosol. Nucleoside triphosphate pyrophosphorylase (gtp) (EC 3.6.1.8), encoded by WP_036122017.1.
- ATP + GMP ⇌ ADP + GDP in the cytosol. Guanylate kinase (GMP:ATP) (EC 2.7.4.8), encoded by WP_036120516.1.
- GMP + H2O → Guanosine + Phosphate in the cytosol. 5'-nucleotidase (GMP) (EC 3.1.3.5), encoded by WP_036117792.1 or WP_036117795.1.
- ATP + H2O → AMP + H+ + Diphosphate in the cytosol. Nucleoside triphosphate pyrophosphorylase (atp) (EC 3.6.1.8), encoded by WP_036122017.1.
- H+ + Phosphoenolpyruvate + UDP → Pyruvate + UTP in the cytosol. Pyruvate kinase(2) (EC 2.7.1.40), encoded by WP_036120427.1.
- GDP + H+ + Phosphoenolpyruvate → GTP + Pyruvate in the cytosol. Pyruvate kinase(3) (EC 2.7.1.40), encoded by WP_036120427.1.
- ADP + Reduced thioredoxin → DADP + H2O + Oxidized thioredoxin in the cytosol. Ribonucleoside-diphosphate reductase (ADP) (EC 1.17.4.1), encoded by WP_036119109.1 or WP_036120996.1 or WP_036122063.1 or (WP_036119247.1 and WP_036119249.1) or (WP_036119247.1 and WP_036119249.1 and WP_036123100.1).
- ATP + DAMP ⇌ ADP + DADP in the cytosol. Deoxyadenylate kinase (EC 2.7.4.3), encoded by WP_036121974.1 or WP_084176757.1.
- ATP + DADP ⇌ ADP + DATP in the cytosol. Nucleoside-diphosphate kinase (ATP:dADP) (EC 2.7.4.6), encoded by WP_036118219.1.
- DATP + H+ + H2O → DITP + Ammonium in the cytosol. DATP amine hydrolysis (spontaneous), spontaneous (no gene).
- DITP + H2O → DIMP + H+ + Diphosphate in the cytosol. Nucleoside triphosphate pyrophosphorylase (ditp) (EC 3.6.1.66), encoded by WP_036122017.1 or WP_036122618.1.
- DIMP + H2O → Deoxyinosine + Phosphate in the cytosol. 5'-nucleotidase (dIMP), no gene assigned.
- DATP + H2O → DAMP + H+ + Diphosphate in the cytosol. Nucleoside triphosphate pyrophosphorylase (datp) (EC 3.6.1.19), encoded by WP_036122017.1.
- DAMP + H2O → Deoxyadenosine + Phosphate in the cytosol. 5'-nucleotidase (dAMP) (EC 3.1.3.89), encoded by WP_036117795.1.
- GDP + Reduced thioredoxin → DGDP + H2O + Oxidized thioredoxin in the cytosol. Ribonucleoside-diphosphate reductase (GDP) (EC 1.17.4.1), encoded by WP_036119109.1 or WP_036120996.1 or WP_036122063.1 or (WP_036119247.1 and WP_036119249.1) or (WP_036119247.1 and WP_036119249.1 and WP_036123100.1).
- ATP + DGMP ⇌ ADP + DGDP in the cytosol. Deoxyguanylate kinase (dGMP:ATP) (EC 2.7.4.8), encoded by WP_036120516.1.
- ATP + DGDP ⇌ ADP + DGTP in the cytosol. Nucleoside-diphosphate kinase (ATP:dGDP) (EC 2.7.4.6), encoded by WP_036118219.1.
- DGTP + H2O → DGMP + H+ + Diphosphate in the cytosol. Nucleoside triphosphate pyrophosphorylase (dgtp) (EC 3.6.1.19), encoded by WP_036122017.1.
- DGMP + H2O → Deoxyguanosine + Phosphate in the cytosol. 5'-nucleotidase (dGMP) (EC 3.1.3.89), encoded by WP_036117795.1.
- DGTP + H2O → Deoxyguanosine + Inorganic triphosphate in the cytosol. Nucleoside triphosphate tripolyhydrolase (EC 3.1.5.1), encoded by WP_036119236.1.
- Reduced thioredoxin + UDP → DUDP + H2O + Oxidized thioredoxin in the cytosol. Ribonucleoside-diphosphate reductase (UDP) (EC 1.17.4.1), encoded by WP_036119109.1 or WP_036120996.1 or WP_036122063.1 or (WP_036119247.1 and WP_036119249.1) or (WP_036119247.1 and WP_036119249.1 and WP_036123100.1).
- ATP + Reduced thioredoxin → DATP + H2O + Oxidized thioredoxin in the cytosol. Ribonucleoside triphosphate reductase  ATP (EC 1.17.4.2), encoded by WP_036123100.1.
- GTP + Reduced thioredoxin → DGTP + H2O + Oxidized thioredoxin in the cytosol. Ribonucleoside triphosphate reductase  GTP (EC 1.17.4.2), encoded by WP_036123100.1.